Organism: Alloscardovia macacae. Proteins placed by automatic annotation (unreviewed entries).

Sub-pathway: acetyl-CoA from acetate
Step 1 of 2: acetate kinase (EC 2.7.2.1). Genes: ackA (ALMA_0758, A0A1Y2SZM2)
  acetate + ATP = acetyl phosphate + ADP [RHEA:11352]

Pathway: acetyl-CoA biosynthesis (metabolic intermediate biosynthesis) in Alloscardovia macacae.
